Organism: Rattus norvegicus

Ligands in cell-cell communication lists:
1. Rgma: listed by ConnectomeDB2025; inferred from the human pair; PMID 22728873
2. Tf (Serotransferrin): listed by ConnectomeDB2025; inferred from the human pair; PMID 11027676

Receptor: Tfr2
Protein name: Transferrin receptor protein 2